Organism: Methylosinus sporium. Proteins placed by automatic annotation (unreviewed entries).

Member: preQ1 synthase (EC 1.7.1.13). Genes: queF (C5689_10965, A0A2U1SQ99)
  7-aminomethyl-7-carbaguanine + 2 NADP(+) = 7-cyano-7-carbaguanine + 2 NADPH + 3 H(+) [RHEA:13409]
Member: tRNA-guanosine(34) preQ1 transglycosylase (EC 2.4.2.29). Genes: tgt (C5689_14040, A0A2U1SNM3)
  7-aminomethyl-7-carbaguanine + guanosine(34) in tRNA = 7-aminomethyl-7-carbaguanosine(34) in tRNA + guanine [RHEA:24104]
Member: S-adenosylmethionine:tRNA ribosyltransferase-isomerase (EC 2.4.99.17). Genes: queA (C5689_14030, A0A2U1SNM6)
  7-aminomethyl-7-carbaguanosine(34) in tRNA + S-adenosyl-L-methionine = epoxyqueuosine(34) in tRNA + adenine + L-methionine + 2 H(+) [RHEA:32155]
Member: epoxyqueuosine reductase (EC 1.17.99.6). Genes: queG (C5689_04345, A0A2U1SU47)
  epoxyqueuosine(34) in tRNA + AH2 = queuosine(34) in tRNA + A + H2O [RHEA:32159]

Pathway: tRNA-queuosine biosynthesis (trna modification) in Methylosinus sporium.
